2763669.3 (emmamglass/ProbioticsAndWomensHealth): Pentose and glucuronate interconversions
Organism: Qiania dongpingensis
20 reactions and 29 genes.
The model file names no subsystems; reactions are grouped by the subsystem or pathway that their identifiers have in BiGG, VMH, KEGG or MetaCyc, so a group may be only a fragment of its pathway.
Gene identifiers with a prefix, such as talb:FTW19_18890, appear to be sequence matches in KEGG and can belong to other species.

reaction | equation | compartment | EC | gene rule | PMID
rxn15245_c: L-Arabinose aldose-ketose-isomerase | alpha-L-Arabinose <=> L-Ribulose | cytosol | 5.3.1.4 | talb:FTW19_18890 | -
rxn01763_c: ATP:L-ribulose 5-phosphotransferase | ATP + L-Ribulose <=> L-ribulose-5-phosphate + ADP + H+ | cytosol | 2.7.1.16 | lpl:lp_3556 | -
rxn33862_c: Ribulose Phosphate 3 Epimerase | L-ribulose-5-phosphate <=> L-Xylulose 5-phosphate | cytosol | 5.-.-.-, 5.1.3.1, 5.1.3.22 | bprl:CL2_28420 or awo:Awo_c08910 | -
rxn01389_c: ATP:L-xylulose 5-phosphotransferase | L-Lyxulose + ATP <=> L-Xylulose 5-phosphate + ADP + H+ | cytosol | 2.7.1.53 | lacy:A4V08_11825 | -
rxn04082_c: L-ribulose-5-phosphate 4-epimerase | L-ribulose-5-phosphate <=> D-Xylulose5-phosphate | cytosol | 5.1.3.4 | bprl:CL2_09400 | -
rxn32122_c: Xylulokinase | ATP + D-Lyxulose <=> ADP + H+ + D-Xylulose5-phosphate | cytosol | 2.7.1.17 | abao:BEQ56_01190 or pbk:Back11_58400 or cthd:CDO33_18970 or abao:BEQ56_00875 | -
rxn38117_c: GALU | UTP + Glucose-1-phosphate <=> PPi + UDP-glucose | cytosol | 2.7.7.9 | acac:EYQ97_03970 | -
rxn01124_c: 2-Dehydro-3-deoxy-D-gluconate:NAD+ 5-oxidoreductase | 2-keto-3-deoxygluconate + NAD <=> 2,5-Diketo-3-deoxy-D-gluconate + NADH + H+ | cytosol | 1.1.1.125, 1.1.1.127 | cso:CLS_12200 or shi:Shel_24960 | -
rxn37675_c: 2,3-cis-polyol(DPN) dehydrogenase (C3-5) | Xylitol + NAD <=> D-Lyxulose + NADH + H+ | cytosol | 1.1.1.9 | cpf:CPF_0732 or paea:R70723_16190 or ypa:YPA_1997 or amt:Amet_0590 | -
rxn15277_c: D-Lyxose aldose-ketose-isomerase | D-Lyxulose <=> alpha-D-Lyxose | cytosol | 5.3.1.15 | bprs:CK3_03130 or byl:A4V09_04725 | -
rxn38835_c: D-xylose aldose-ketose-isomerase | alpha-D-Xylose <=> D-Lyxulose | cytosol | 5.3.1.5 | cmiu:B1H56_02645 | -
rxn01390_c: Atp:L-Xylulose 1-Phosphotransferase | L-Lyxulose + ATP <=> L-Xylulose 1-phosphate + ADP + H+ | cytosol | 2.7.1.5 | rto:RTO_10560 or cmiu:B1H56_07200 | -
rxn04930_c: ATP:3-dehydro-L-gulonate 6-phosphotransferase | 3-Dehydro-L-gulonate + ATP <=> 3-keto-L-gulonate-6-phosphate + ADP + H+ | cytosol | 2.7.1.53 | lacy:A4V08_11825 | -
rxn01911_c: 3-Dehydro-L-gulonate:NAD+ 2-oxidoreductase | NAD + 3-Dehydro-L-gulonate <=> 2,3-Dioxo-L-gulonate + NADH + H+ | cytosol | 1.1.1.130 | cbol:CGC65_17835 | -
rxn01912_c: 3-Dehydro-L-gulonate:NADP+ 2-oxidoreductase | NADP + 3-Dehydro-L-gulonate <=> NADPH + H+ + 2,3-Dioxo-L-gulonate | cytosol | 1.1.1.130 | cbol:CGC65_17835 | -
rxn01306_c: 2-Dehydro-3-Deoxy-D-Pentonate Glycolaldehyde-Lyase (Pyruvate-Forming) | 2-Dehydro-3-deoxy-D-xylonate <=> Glycolaldehyde + Pyruvate | cytosol | 4.1.2.28 | sera:Ser39006_001485 or rob:CK5_12740 | -
rxn15188_c: D-xylose:NADP+ 1-oxidoreductase | beta-D-Xylose + NADP <=> D-Xylonolactone + NADPH + H+ | cytosol | 1.1.1.179 | pkb:B4V02_20495 or ppy:PPE_00921 or spae:E2C16_10420 | -
rxn15186_c: D-xylose:NAD+ 1-oxidoreductase | NAD + beta-D-Xylose <=> NADH + H+ + D-Xylonolactone | cytosol | 1.1.1.121 | spae:E2C16_10420 | -
rxn00196_c: 2,5-dioxopentanoate:NADP+ 5-oxidoreductase | 2,5-Dioxopentanoate + H2O + NADP <=> NADPH + 2-Oxoglutarate + 2 H+ | cytosol | 1.2.1.26, 1.2.1.3 | blau:DQQ01_10875 | -
rxn15219_c: ATP:D-ribulose 5-phosphotransferase | alpha-D-Ribulose + ATP <=> ADP + H+ + D-Ribulose5-phosphate | cytosol | 2.7.1.16 | lpl:lp_3556 | -

Genes: talb:FTW19_18890, acac:EYQ97_03970, cso:CLS_12200, shi:Shel_24960, cpf:CPF_0732, paea:R70723_16190, ypa:YPA_1997, amt:Amet_0590, bprl:CL2_28420, awo:Awo_c08910, rto:RTO_10560, cmiu:B1H56_07200, lacy:A4V08_11825, abao:BEQ56_01190, pbk:Back11_58400, cthd:CDO33_18970, abao:BEQ56_00875, bprs:CK3_03130, byl:A4V09_04725, cmiu:B1H56_02645, cbol:CGC65_17835, sera:Ser39006_001485, rob:CK5_12740, pkb:B4V02_20495, ppy:PPE_00921, spae:E2C16_10420, blau:DQQ01_10875, lpl:lp_3556, bprl:CL2_09400